Arginine biosynthesis in Allobacillus halotolerans BCRC 17939

Genome GCF_028743495.1 (Bacilli); 5 of 12 orthologous groups present.

- ArgA, N-acetylglutamate synthase (COG1246; EC 2.3.1.1): PT602_RS00500 (WP_246569237.1, 114 aa)
  L-glutamate + acetyl-CoA = N-acetyl-L-glutamate + CoA + H(+)
- ArgD, Acetylornithine aminotransferase (COG4992; EC 2.6.1.11;EC 2.6.1.17): PT602_RS03670 (WP_216687776.1, 396 aa)
  N(2)-acetyl-L-ornithine + 2-oxoglutarate = N-acetyl-L-glutamate 5-semialdehyde + L-glutamate; N-succinyl-(2S,6S)-2,6-diaminopimelate + 2-oxoglutarate = (S)-2-succinylamino-6-oxoheptanedioate + L-glutamate
- ArgE, Acetylornithine deacetylase (COG0624; EC 3.5.1.16): PT602_RS04315 (WP_144159929.1, 458 aa), PT602_RS10410 (WP_216687325.1, 450 aa), PT602_RS10725 (WP_216687933.1, 426 aa), PT602_RS10735 (WP_216687935.1, 433 aa), PT602_RS10745 (WP_216687937.1, 442 aa)
  N(2)-acetyl-L-ornithine + H2O = L-ornithine + acetate
- CarA, Carbamoylphosphate synthase small subunit (COG0505; EC 6.3.5.5): PT602_RS08720 (WP_216686906.1, 367 aa)
  hydrogencarbonate + L-glutamine + 2 ATP + H2O = carbamoyl phosphate + L-glutamate + 2 ADP + phosphate + 2 H(+)
- CarB, Carbamoylphosphate synthase large subunit (COG0458; EC 6.3.5.5): PT602_RS08725 (WP_216686907.1, 1065 aa), PT602_RS11805 (WP_216686644.1, 327 aa)
  hydrogencarbonate + L-glutamine + 2 ATP + H2O = carbamoyl phosphate + L-glutamate + 2 ADP + phosphate + 2 H(+)
Not found in this genome: ArgJ (COG1364), ArgB (COG0548), ArgC (COG0002), ArgD (COG0160), ArgF (COG0078), ArgG (COG0137), ArgH (COG0165)
